One subsystem of AGORA2 Oceanobacillus picturae strain S1, a genome-scale metabolic model of Oceanobacillus picturae strain S1, version 2.01: 4 reactions and 9 genes.
Reactions are grouped by the subsystem they have in other AGORA2 strains.

- 4-Aminobutanal + H2O + NAD+ → 4-Aminobutanoate + 2 H+ + NADH in the cytoplasm. Aminobutyraldehyde Dehydrogenase (EC 1.2.1.-, 1.2.1.19, 1.2.1.3), encoded by g.242144.CDS.1564 or g.242144.CDS.404 or g.242144.CDS.409 or g.242144.CDS.1539 or g.242144.CDS.859 or g.242144.CDS.1550.
- 4-Aminobutanal + H2O + NADP+ ⇌ 4-Aminobutanoate + 2 H+ + NADPH in the cytoplasm. 4-Aminobutyraldehyde:nad[c]+ oxidoreductase (EC 1.2.1.3), encoded by g.242144.CDS.1564 or g.242144.CDS.1539 or g.242144.CDS.409 or g.242144.CDS.404.
- L-aspartate + H+ → beta-alanine + CO2 in the cytoplasm. Aspartate 1-Decarboxylase (EC 4.1.1.11, 4.1.1.15), encoded by g.242144.CDS.842 or g.242144.CDS.318 or g.242144.CDS.3458.
- beta-Aminopropion aldehyde + H2O + NAD+ → beta-alanine + 2 H+ + NADH in the cytoplasm. Beta-Aminopropion Aldehyde:NAD+ Oxidoreductase, encoded by g.242144.CDS.1564 or g.242144.CDS.404 or g.242144.CDS.1539 or g.242144.CDS.409 or g.242144.CDS.1550.

Subsystem: Beta-alanine metabolism